EMBL GEMs Cucumibacter marinus DSM 18995: Putative Transporters
Organism: Cucumibacter marinus DSM 18995
4 reactions and 1 gene.
The model file names no subsystems; reactions are grouped by the subsystem or pathway that their identifiers have in BiGG, VMH, KEGG or MetaCyc, so a group may be only a fragment of its pathway.

- D-Galactarate [extracellular space] + H+ [extracellular space] ⇌ D-Galactarate [cytosol] + H+ [cytosol]. D-galactarte transport via proton symport, reversible, no gene assigned.
- D-Glucarate [extracellular space] + H+ [extracellular space] ⇌ D-Glucarate [cytosol] + H+ [cytosol]. D-glucarate transport via proton symport, reversible, no gene assigned.
- 3-hydroxycinnamic acid [extracellular space] + H+ [extracellular space] ⇌ 3-hydroxycinnamic acid [cytosol] + H+ [cytosol]. 3-hydroxycinnamic acid transport via proton symport, reversible, encoded by WP_035873205.1.
- 3-(3-hydroxy-phenyl)propionate [extracellular space] + H+ [extracellular space] ⇌ 3-(3-hydroxy-phenyl)propionate [cytosol] + H+ [cytosol]. 3-(3-hydroxyphenyl)propionate transport via proton symport, reversible, encoded by WP_035873205.1.